A KEGG organism pathway
Organism: Ralstonia pseudosolanacearum GMI1000 (Prokaryotes > Bacteria > Betaproteobacteria > Ralstonia)
The steps and any description are KEGG's general ones. This genome's genes are matched to them by orthology.

[Genes]
  RSc0695: probable porin (omp) abc transporter protein [K12340]
  RSp0290: probable typeIsecretion system, outer membrane chanel lipoprotein [K12340]
  RSp1462: putative outer membrane efflux protein [K12340]
  RSp0291: probable typeIsecretion system transmembrane protein [K11003]
  RSp0292: probable typeIsecretion system, atp-binding transmembrane abc transporter protein [K11004]
  hrcC (RSp0874): hrp conserved hrcc transmembrane protein [K03219]
  hrcJ (RSp0867): hrp conserved lipoprotein hrcj transmembrane [K03222]
  hrcR (RSp0860): hrp conserved hrcr transmembrane protein [K03226]
  hrcS (RSp0859): hrp conserved hrcs transmembrane protein [K03227]
  hrcT (RSp0872): hrp conserved hrct transmembrane protein [K03228]
  hrcU (RSp0864): hrp conserved hrcu transmembrane protein [K03229]
  hrcV (RSp0863): hrp conserved hrcv transmembrane protein [K03230]
  hrcN (RSp0870): hrp conserved protein hrcn [K03224; EC 7.4.2.8]
  hrcQ (RSp0861): hrp conserved protein hrcq [K03225]
  hrpF (RSp0869): hrpf protein [K03223]
  RSc2303: probable type II secretory pathway, gspd-related protein [K02453]
  gspD (RSc3114): probable general secretory pathway d transmembrane protein [K02453]
  RSp0143: putative gspd-related protein [K02453]
  RSp0474: putative general secretion pathway gspd-related protein [K02453]
  gspC (RSc3105): putative general secretion pathway related transmembrane protein [K02452]
  gspF (RSc3116): probable general secretory pathway f transmembrane protein [K02455]
  RSc2309: probable type II secretory pathway, gspf-related transmembrane protein [K02455]
  RSp0149: probable general secretion pathway gspf-related transmembrane protein [K02455]
  RSp0467: putative general secretion pathway gspf-related transmembrane protein [K02455]
  gspG (RSc3106): putative general secretion pathway g transmembrane protein [K02456]
  RSc2310: probable type II secretory pathway, pseudopilin pulg-related transmembrane protein [K02456]
  RSc2302: probable cog2165, type II secretory pathway, pseudopilin pulg-related signal peptide protein [K02456]
  RSc2301: probable cog2165, type II secretory pathway, pseudopilin pulg-related protein [K02456]
  RSp0141: putative general secretion pathway gspg related transmembrane protein [K02456]
  RSp0142: putative general secretion pathway gspg related transmembrane protein [K02456]
  RSp0150: probable general secretion pathway gspg-related transmembrane protein [K02456]
  RSp0468: probable general secretion pathway gspg-related transmembrane protein [K02456]
  RSp0470: probable general secretion pathway gspg-related transmembrane protein [K02456]
  RSp0471: putative general secretion pathway gspg-related transmembrane protein [K02456]
  gspH (RSc3107): probable general secretory pathway h transmembrane protein [K02457]
  gspI (RSc3108): probable general secretory pathwayItransmembrane protein [K02458]
  gspJ (RSc3109): probable general secretory pathway j transmembrane protein [K02459]
  gspK (RSc3110): probable general secretory pathway k transmembrane protein [K02460]
  gspL (RSc3111): probable general secretory pathway l transmembrane protein [K02461]
  gspM (RSc3112): probable general secretory pathway m transmembrane protein [K02462]
  RSc2308: probable type II secretory pathway gspe-related protein [K02454; EC 7.4.2.8]
  gspE (RSc3115): probable general secretion pathway protein e [K02454; EC 7.4.2.8]
  RSp0148: putative general secretion pathway gspe-related protein [K02454; EC 7.4.2.8]
  RSp0464: probable gspe-related protein [K02454; EC 7.4.2.8]
  secD (RSc2715): probable-export membrane protein secd transmembrane [K03072]
  secF (RSc2716): probable-export membrane transmembrane protein [K03074]
  secE (RSc3040): putative preprotein translocase (sece subunit) transmembrane [K03073]
  secG (RSc2063): putative-export membrane protein secg (translocase) transmembrane [K03075]
  secY (RSc2999): probable preprotein translocase secy (membrane subunit) transmembrane [K03076]
  yajC (RSc2714): probable preprotein translocase subunit yajc transmembrane [K03210]
  oxaA (RSc0004): putative preprotein translocase subunit yidc transmembrane [K03217]
  secA (RSc2834): probable preprotein translocase seca subunit [K03070; EC 7.4.2.8]
  ftsY (RSc0386): putative cell division protein [K03110]
  secB (RSc0356): probable protein-export protein secb [K03071]
  ffh (RSc2811): probable gtp-binding signal recognition particle srp54, g-domain protein [K03106; EC 3.6.5.4]
  tatA (RSc2942): probable sec-independent translocase protein tata/e homolog. signal peptide [K03116]
  tatB (RSc2941): probable sec-independent protein translocase protein tatb homolog. [K03117]
  tatC (RSc2940): putative sec-independent translocase protein tatc transmembrane [K03118]
  traG (RSc2586): probable plasmid conjugation trag transmembrane protein [K03205; EC 7.4.2.8]
  RSc3220: putative vgr-related protein [K11904]
  RSc3222: putative vgr-related protein [K11904]
  RSp1139: probable vgr-related protein [K11904]
  RSc3430: putative vgr-related protein [K11904]
  RSp0629: putative vgr-related protein [K11904]
  RSp0738: putative vgr-related protein [K11904]
  RSp0518: putative vgr-related protein [K11904]
  RSp0745: hypothetical protein of unknown function duf796 [K11903]
  RSp0741: putative transmembrane protein [K11906]
  RSp0763: probable transmembrane protein [K11891]
  RSp0739: probable transmembrane protein [K11892]
  RSp0749: putative clpa/b-type chaperone protein [K11907]

The pathway described above: Bacterial secretion system - Ralstonia pseudosolanacearum GMI1000
KEGG pathway rso03070
Class: Environmental Information Processing > Membrane transport
